MapMan bin: Cellular respiration > glycolysis > cytosolic glycolysis > phosphofructokinase activities
Species: Utricularia gibba
Database: MapMan bin assignment (PLAZA 5.0)
Identifier: 2.1.1.1
Parent bin: Cellular respiration > glycolysis > cytosolic glycolysis
Child terms with annotated genes: Cellular respiration > glycolysis > cytosolic glycolysis > phosphofructokinase activities > ATP-dependent phosphofructokinase (4); Cellular respiration > glycolysis > cytosolic glycolysis > phosphofructokinase activities > pyrophosphate-dependent phosphofructokinase (2)

Cellular respiration > glycolysis > cytosolic glycolysis > phosphofructokinase activities > ATP-dependent phosphofructokinase (4):
unitig_52.g17771, unitig_46.g18404, unitig_37.g12925, unitig_578.g16581

Cellular respiration > glycolysis > cytosolic glycolysis > phosphofructokinase activities > pyrophosphate-dependent phosphofructokinase (2):
unitig_61.g26096, unitig_62.g23507
